Glycogen biosynthesis in Acanthisitta chloris

Class: Glycan biosynthesis. Proteins placed by automatic annotation (unreviewed entries).

Member: glycogen(starch) synthase (EC 2.4.1.11). Genes: N310_01155 (A0A091NTY4)
  [(1->4)-alpha-D-glucosyl](n) + UDP-alpha-D-glucose = [(1->4)-alpha-D-glucosyl](n+1) + UDP + H(+) [RHEA:18549]
Member: UTP--glucose-1-phosphate uridylyltransferase (EC 2.7.7.9). Genes: N310_00808 (A0A091MIV6)
  alpha-D-glucose 1-phosphate + UTP + H(+) = UDP-alpha-D-glucose + diphosphate [RHEA:19889]
